A KEGG organism pathway
Organism: Ochotona curzoniae (black-lipped pika) (Eukaryotes > Animals > Mammals > Lagomorpha)
Derived from the reference map by orthology, which does not show that the pathway is active here.

[Genes]
- CDK7 (121155628): (RefSeq) cyclin-dependent kinase 7 [K02202; EC 2.7.11.22, 2.7.11.23]
- TBPL1 (121146223): transcription initiation factor TFIID TATA-box-binding protein [K03120]
- TBP (121146294): transcription initiation factor TFIID TATA-box-binding protein [K03120]
- TBPL2 (121149071): transcription initiation factor TFIID TATA-box-binding protein [K03120]
- GTF2A2 (121149371): transcription initiation factor TFIIA small subunit [K03123]
- 121168216: transcription initiation factor TFIIA small subunit [K03123]
- GTF2B (121168315): transcription initiation factor TFIIB [K03124]
- TAF1 (121169781): transcription initiation factor TFIID subunit 1 [K03125; EC 2.3.1.48, 2.7.11.1]
- TAF12 (121156099): transcription initiation factor TFIID subunit 12 [K03126]
- 121167585: transcription initiation factor TFIID subunit 12 [K03126]
- 121145672: transcription initiation factor TFIID subunit 13 [K03127]
- TAF13 (121168847): transcription initiation factor TFIID subunit 13 [K03127]
- TAF2 (121155898): transcription initiation factor TFIID subunit 2 [K03128]
- TAF4B (121159629): transcription initiation factor TFIID subunit 4 [K03129]
- TAF4 (121161689): transcription initiation factor TFIID subunit 4 [K03129]
- TAF5L (121147929): transcription initiation factor TFIID subunit 5 [K03130]
- TAF5 (121164182): transcription initiation factor TFIID subunit 5 [K03130]
- 121166349: transcription initiation factor TFIID subunit 5 [K03130]
- TAF6 (121151495): transcription initiation factor TFIID subunit 6 [K03131]
- TAF6L (121157612): transcription initiation factor TFIID subunit 6 [K03131]
- TAF10 (121145238): transcription initiation factor TFIID subunit 10 [K03134]
- TAF11 (121158506): transcription initiation factor TFIID subunit 11 [K03135]
- GTF2E1 (121171233): transcription initiation factor TFIIE subunit alpha [K03136]
- GTF2E2 (121165552): transcription initiation factor TFIIE subunit beta [K03137]
- GTF2F1 (121163321): transcription initiation factor TFIIF subunit alpha [K03138]
- GTF2F2 (121163679): transcription initiation factor TFIIF subunit beta [K03139; EC 5.6.2.-]
- GTF2H1 (121161835): transcription initiation factor TFIIH subunit 1 [K03141]
- 121155624: transcription initiation factor TFIIH subunit 2 [K03142]
- GTF2H4 (121167550): transcription initiation factor TFIIH subunit 4 [K03144]
- CCNH (121160314): cyclin H [K06634]
- MNAT1 (121153061): CDK-activating kinase assembly factor MAT1 [K10842]
- ERCC3 (121150341): DNA excision repair protein ERCC-3 [K10843; EC 5.6.2.4]
- ERCC2 (121153760): DNA excision repair protein ERCC-2 [K10844; EC 5.6.2.3]
- 121166911: DNA excision repair protein ERCC-2 [K10844; EC 5.6.2.3]
- GTF2H5 (121146017): TFIIH basal transcription factor complex TTD-A subunit [K10845]
- TAF8 (121158575): transcription initiation factor TFIID subunit 8 [K14649]
- TAF3 (121148129): transcription initiation factor TFIID subunit 3 [K14650]
- TAF15 (121170528): (RefSeq) TATA-binding protein-associated factor 2N isoform X1 [K14651]

The pathway described above: Basal transcription factors - Ochotona curzoniae (black-lipped pika)
KEGG pathway ocz03022
Class: Genetic Information Processing > Transcription
